MapMan bin: Protein biosynthesis > organelle machinery > plastidial ribosome biogenesis > large ribosomal subunit proteome > component uL4c
Species: Arabidopsis thaliana
Database: MapMan bin assignment (MapMan store resource 532)
Identifier: 17.6.2.2.4
Parent bin: Protein biosynthesis > organelle machinery > plastidial ribosome biogenesis > large ribosomal subunit proteome

Genes assigned to this bin (1):
- RPL4 (ribosomal protein L4)
